NAD(+) biosynthesis in Micromonospora rosaria

Class: Cofactor biosynthesis. Proteins placed by automatic annotation (unreviewed entries).

Sub-pathway: iminoaspartate from L-aspartate (oxidase route)
Step 1 of 1: L-aspartate oxidase (EC 1.4.3.16). Genes: AWW66_24105 (A0A136PLZ8)
  L-aspartate + O2 = iminosuccinate + H2O2 [RHEA:25876]

Sub-pathway: nicotinate D-ribonucleotide from nicotinate
Step 1 of 1: nicotinate phosphoribosyltransferase (EC 6.3.4.21). Genes: AWW66_06805 (A0A136PWM3)
  5-phospho-alpha-D-ribose 1-diphosphate + nicotinate + ATP + H2O = nicotinate beta-D-ribonucleotide + ADP + phosphate + diphosphate [RHEA:36163]

Sub-pathway: quinolinate from L-kynurenine
Step 2 of 3: kynureninase (EC 3.7.1.3). Genes: kynU (AWW66_22830, A0A136PMN5)
  3-hydroxy-L-kynurenine + H2O = 3-hydroxyanthranilate + L-alanine + H(+) [RHEA:25143]
  L-kynurenine + H2O = anthranilate + L-alanine + H(+) [RHEA:16813]

Sub-pathway: quinolinate from iminoaspartate
Step 1 of 1: quinolinate synthase (EC 2.5.1.72). Genes: nadA (AWW66_18660, A0A136PQJ0)
  iminosuccinate + dihydroxyacetone phosphate = quinolinate + phosphate + 2 H2O + H(+) [RHEA:25888]

Sub-pathway: nicotinate D-ribonucleotide from quinolinate
Step 1 of 1: nicotinate-nucleotide diphosphorylase (carboxylating) (EC 2.4.2.19). Genes: AWW66_24100 (A0A136PM03)
  nicotinate beta-D-ribonucleotide + CO2 + diphosphate = quinolinate + 5-phospho-alpha-D-ribose 1-diphosphate + 2 H(+) [RHEA:12733]

Sub-pathway: deamido-NAD(+) from nicotinate D-ribonucleotide
Step 1 of 1: nicotinate-nucleotide adenylyltransferase (EC 2.7.7.18). Genes: nadD (AWW66_03000, A0A136PYH2)
  nicotinate beta-D-ribonucleotide + ATP + H(+) = deamido-NAD(+) + diphosphate [RHEA:22860]

Sub-pathway: NAD(+) from deamido-NAD(+) (L-Gln route)
Step 1 of 1: NAD(+) synthase (glutamine-hydrolyzing) (EC 6.3.5.1). Genes: nadE (AWW66_10820, A0A136PUA2)
  deamido-NAD(+) + L-glutamine + ATP + H2O = L-glutamate + AMP + diphosphate + NAD(+) + H(+) [RHEA:24384]
